# DNA damage response > nucleotide excision repair (NER) > multi-functional TFIIh complex > CAK kinase module > scaffolding subunit TFB3

Organism: Secale cereale
Source: MapMan bin assignment (PLAZA 5.0)

Genes assigned to this bin (2):
- GWHGASIY000880
- GWHGASIY043357

Identifier: 14.6.3.1.1
Parent bin: DNA damage response > nucleotide excision repair (NER) > multi-functional TFIIh complex > CAK kinase module
